# Carotenoid biosynthesis - Burkholderia cepacia DDS 7H-2
KEGG pathway bced00906
Organism: Burkholderia cepacia DDS 7H-2 (Prokaryotes > Bacteria > Betaproteobacteria > Burkholderia)
Projected from a reference pathway through KEGG orthologs, so not all of it need apply to this organism.
Class: Metabolism > Metabolism of terpenoids and polyketides

Reactions
- Geranylgeranyl diphosphate => Prephytoene diphosphate. 2 Geranylgeranyl diphosphate <=> Diphosphate + Prephytoene diphosphate (R02065, EC 2.5.1.32). Catalysed by 15-cis-phytoene synthase: hpnD (DM42_3163).
- Prephytoene diphosphate => 15-cis-Phytoene. Prephytoene diphosphate <=> Diphosphate + 15-cis-Phytoene (R04218, EC 2.5.1.32). Catalysed by 15-cis-phytoene synthase: hpnD.
- Prephytoene diphosphate => 15-cis-Phytoene. Prephytoene diphosphate <=> all-trans-Phytoene + Diphosphate (R07270, EC 2.5.1.32). Catalysed by 15-cis-phytoene synthase: hpnD.
- Zeaxanthin => Zeaxanthin diglucoside. Zeaxanthin + 2 UDP-glucose <=> Zeaxanthin diglucoside + 2 UDP (R07574, EC 2.4.1.276). Catalysed by zeaxanthin glucosyltransferase: DM42_3424.
